(S)-allantoin degradation in Paramormyrops kingsleyae

Class: Nitrogen metabolism. Proteins placed by automatic annotation (unreviewed entries).

Sub-pathway: allantoate from (S)-allantoin
Step 1 of 1: allantoinase (EC 3.5.2.5). Genes: ENSPKIG00000017125.1 (A0A3B3TBG1)
  (S)-allantoin + H2O = allantoate + H(+) [RHEA:17029]
